# Traes_1AS_F08B3720F targets (part 2 of 2)

Organism: Triticum aestivum
Source: PlantRegMap

Genes with the motif in their promoter, continued:
Traes_3AL_E8CC93F9D, Traes_3AS_0BE833FB3, Traes_3AS_19984103A, Traes_3AS_1C08C0DD1, Traes_3AS_1E9F377DA, Traes_3AS_5084AB9C4, Traes_3AS_54F9C6B83, Traes_3AS_6EEB8D2B2, Traes_3AS_76DE756BE, Traes_3AS_B4247C855, Traes_3AS_B6D0E5C38, Traes_3AS_B6D33E1BE, Traes_3AS_BF0DE4B3D, Traes_3AS_D044D4695, Traes_3B_1396EA938, Traes_3B_3464A811E, Traes_3B_3F0ACA839, Traes_3B_94DDA8565, Traes_3B_ADAE63DE3, Traes_3B_D982269FB, Traes_3B_FAF29A136, Traes_3DL_0980A3389, Traes_3DL_1BA903449, Traes_3DL_211674F07, Traes_3DL_21940EDAF,
Traes_3DL_7122B82C2, Traes_3DL_89B925B7C, Traes_3DL_8BF4CA80A, Traes_3DL_8BF4CA80A1, Traes_3DL_C3C92DF10, Traes_3DL_F39C47195, Traes_3DL_FAF266424, Traes_3DS_711704336, Traes_3DS_A0676BAEA, Traes_3DS_B7D1D3B9D, Traes_3DS_F422CC032, Traes_4AL_03689A52A, Traes_4AL_06F5CF407, Traes_4AL_112950ABE, Traes_4AL_164AE6949, Traes_4AL_179FF76CB, Traes_4AL_1CC60316B, Traes_4AL_1E66EF4F7, Traes_4AL_204A89949, Traes_4AL_273ACCFFD, Traes_4AL_2E796609C, Traes_4AL_2F16E1F94, Traes_4AL_320703FD2, Traes_4AL_3D2FDD95F, Traes_4AL_42FD13EC2,
Traes_4AL_44A0F4086, Traes_4AL_4846D53C9, Traes_4AL_49D44D3BE, Traes_4AL_53360CB14, Traes_4AL_616E2ACDE, Traes_4AL_631CCA6F0, Traes_4AL_648D35640, Traes_4AL_65EC7670C, Traes_4AL_72ECC7747, Traes_4AL_784CF40E5, Traes_4AL_7C6CAB5FF, Traes_4AL_83ACE50BB, Traes_4AL_90736C93B, Traes_4AL_916C10D30, Traes_4AL_93F44F20D, Traes_4AL_96C36C4D7, Traes_4AL_A0F5C538C, Traes_4AL_A7BA1F61B, Traes_4AL_AA6783CC4, Traes_4AL_B0B1A06D3, Traes_4AL_B34211946, Traes_4AL_B88891C7A, Traes_4AL_D69FD94CA, Traes_4AL_DDA45F040, Traes_4AL_DDA45F0401,
Traes_4AL_E6B4C4B52, Traes_4AL_F10FE420F, Traes_4AL_F23E707CB, Traes_4AL_F52F9F1BE, Traes_4AL_F76A240AC, Traes_4AL_FB21608E8, Traes_4AL_FE94301FD, Traes_4AS_0043097E5, Traes_4AS_04A61C4AF, Traes_4AS_0D549FC26, Traes_4AS_19FA06316, Traes_4AS_1F3163292, Traes_4AS_20EAF4CEC, Traes_4AS_25854CBC8, Traes_4AS_276C3C522, Traes_4AS_2BDA1260C, Traes_4AS_2D88ED3F8, Traes_4AS_3E11781FA, Traes_4AS_4B236E907, Traes_4AS_4C8DE9079, Traes_4AS_4F68E3B6B, Traes_4AS_4FE01FBA7, Traes_4AS_512DDDECB, Traes_4AS_58DE58B00, Traes_4AS_58DE58B001,
Traes_4AS_71D646704, Traes_4AS_745DD9E4A, Traes_4AS_794263F92, Traes_4AS_7E836A0E2, Traes_4AS_7FAF13F3B, Traes_4AS_85117AA8B, Traes_4AS_85A2DD5D9, Traes_4AS_8A748C101, Traes_4AS_8BC8CEB0B, Traes_4AS_94D7A563D, Traes_4AS_9EEABCE1C, Traes_4AS_B1D4048C4, Traes_4AS_B59D0F85B, Traes_4AS_D6A6488C9, Traes_4AS_DA0EDA77E, Traes_4AS_DD16F89E7, Traes_4AS_DEFEE6768, Traes_4AS_E3238CBB7, Traes_4AS_E60095431, Traes_4AS_E762593AD1, Traes_4AS_F546F6A96, Traes_4AS_FA04716B5, Traes_4AS_FA7E65184, Traes_4BL_12628E523, Traes_4BL_1A59E90E2,
Traes_4BL_2BF8B1666, Traes_4BL_2EA94D721, Traes_4BL_32A43FBB2, Traes_4BL_32EBCEABB, Traes_4BL_32F50466D, Traes_4BL_3ABA3049C, Traes_4BL_40A970E2C, Traes_4BL_44AB1802E, Traes_4BL_45A52D227, Traes_4BL_4DB9F4DFF, Traes_4BL_4DEB2B701, Traes_4BL_50036DC8D, Traes_4BL_51118829C, Traes_4BL_555AAA7DF, Traes_4BL_56CAC194E, Traes_4BL_59A3F8A8E, Traes_4BL_5B2505EEF, Traes_4BL_5DC1FA83D, Traes_4BL_664A41517, Traes_4BL_6CBFA2771, Traes_4BL_6FF6D8068, Traes_4BL_71DC6F8EA, Traes_4BL_7C94AFC28, Traes_4BL_7F70E06E1, Traes_4BL_90C023CF9,
Traes_4BL_9143AD1A4, Traes_4BL_91B539E41, Traes_4BL_978BA806A, Traes_4BL_A2B32FCEE, Traes_4BL_A33273FF8, Traes_4BL_A45693D2E, Traes_4BL_B165E6DF3, Traes_4BL_BD7372CCD, Traes_4BL_CB05BD515, Traes_4BL_D10DEA6E9, Traes_4BL_D1AA966DE, Traes_4BL_D4065CF2F, Traes_4BL_D6FE75715, Traes_4BL_D8B1DC999, Traes_4BL_DC4681BD8, Traes_4BL_E0ABA8471, Traes_4BL_E613734C0, Traes_4BL_F7D08B460, Traes_4BL_FBE8A057A, Traes_4BS_09DB6752D, Traes_4BS_0BFD92B96, Traes_4BS_2E59103D0, Traes_4BS_35172DDC1, Traes_4BS_4DB5737A6, Traes_4BS_626E24EB7,
Traes_4BS_83A556A42, Traes_4BS_86704D746, Traes_4BS_86704D7461, Traes_4BS_87CB32CF4, Traes_4BS_8C4CE6CA0, Traes_4BS_8EC907B13, Traes_4BS_8FCFA9245, Traes_4BS_915D484FE, Traes_4BS_9337E9B2F, Traes_4BS_978BA806A, Traes_4BS_97B8F7D82, Traes_4BS_A64DC0FAD, Traes_4BS_B913FA70A, Traes_4BS_B9358BF51, Traes_4BS_BE761A604, Traes_4BS_C33F45572, Traes_4BS_C374C01C2, Traes_4BS_CA5BAEA4C, Traes_4BS_CF10E79D3, Traes_4BS_D101406C0, Traes_4DL_07C7ADEDF, Traes_4DL_093B79884, Traes_4DL_0CB42BFD6, Traes_4DL_1F6170CB9, Traes_4DL_3771EB44A,
Traes_4DL_3B0F3B681, Traes_4DL_441EC23DF, Traes_4DL_47DB597C2, Traes_4DL_48DBD8FC5, Traes_4DL_4FC0D4B27, Traes_4DL_5B3B57371, Traes_4DL_665E6EA10, Traes_4DL_6B49671EE, Traes_4DL_6C0EE32B4, Traes_4DL_70B1BC138, Traes_4DL_711FD92F8, Traes_4DL_72566DB8B, Traes_4DL_7C8234BD1, Traes_4DL_7F0E9D8DE, Traes_4DL_7F3B9550D, Traes_4DL_83EDE466C, Traes_4DL_879B096BF, Traes_4DL_924E90271, Traes_4DL_96F639C33, Traes_4DL_993055B9D, Traes_4DL_9BC3C0B05, Traes_4DL_A375C6AF9, Traes_4DL_A6EB59368, Traes_4DL_A71DABDBB, Traes_4DL_AE5093871,
Traes_4DL_B21B78908, Traes_4DL_B4CBFD6B4, Traes_4DL_BBA5E7BFC, Traes_4DL_BE50C5130, Traes_4DL_C083C804E, Traes_4DL_C84A62566, Traes_4DL_C84A625661, Traes_4DL_D46C3E9EC, Traes_4DL_D5E95B79D, Traes_4DL_E3CDAB32B, Traes_4DL_E4CF2BFBC, Traes_4DL_E9ACD7FEE, Traes_4DL_FB8B5AAEB, Traes_4DL_FE62796BF, Traes_4DS_033958E87, Traes_4DS_07D1F5A05, Traes_4DS_08BEA1CD61, Traes_4DS_209D4D0D6, Traes_4DS_3238E9610, Traes_4DS_5682875B0, Traes_4DS_5C97A5F91, Traes_4DS_60E7A8D88, Traes_4DS_90293F30B, Traes_4DS_902F07C90, Traes_4DS_B63507774,
Traes_4DS_B8A5D78BD, Traes_4DS_BA92132AD, Traes_4DS_C5E6E623F, Traes_4DS_CF33AFFF6, Traes_4DS_D196094A6, Traes_4DS_D3834A8D2, Traes_4DS_D522A4EC1, Traes_4DS_D5E1280B8, Traes_4DS_D6FC577AE, Traes_4DS_F16139A9C, Traes_4DS_F3750ABFD, Traes_4DS_F6E054EC4, Traes_5AL_07E5A1415, Traes_5AL_21B15DC54, Traes_5AL_424A8B6A0, Traes_5AL_89A09BC1B, Traes_5AL_9804F289F, Traes_5AL_A0BDD061D, Traes_5AL_AC98088C1, Traes_5AL_B3B75CEAC, Traes_5AL_D615FD771, Traes_5AL_E8E736FD7, Traes_5AL_E98F2B616, Traes_5AL_F4F0CB598, Traes_5AS_4A3B9D55B,
Traes_5AS_4C9772BC8, Traes_5AS_509D1D882, Traes_5AS_5DC7DC90F, Traes_5AS_76C9E9E98, Traes_5AS_946254F01, Traes_5AS_ACAD3CA33, Traes_5AS_AE3DD00CB, Traes_5BL_075429DFF, Traes_5BL_1430C137A, Traes_5BL_1512240F3, Traes_5BL_16E46A346, Traes_5BL_18D3F8F38, Traes_5BL_1B62B952D, Traes_5BL_25A214479, Traes_5BL_278904557, Traes_5BL_2DDBAA0C2, Traes_5BL_30A121242, Traes_5BL_36E664400, Traes_5BL_3869F71D2, Traes_5BL_3BF83942C, Traes_5BL_3FFEE772A, Traes_5BL_43CD5823A, Traes_5BL_44DB2B3BA, Traes_5BL_451383DB0, Traes_5BL_4A0886B4B,
Traes_5BL_4DFC096CB, Traes_5BL_52484F736, Traes_5BL_5391EC4A0, Traes_5BL_53F49C2AF, Traes_5BL_57114C2FE, Traes_5BL_63DA0055E, Traes_5BL_657BF1497, Traes_5BL_6617B7367, Traes_5BL_68452F90E, Traes_5BL_6B0820536, Traes_5BL_6C7389D01, Traes_5BL_6D3081454, Traes_5BL_6F2D345E2, Traes_5BL_6F5717D80, Traes_5BL_775E720CC, Traes_5BL_7996404C4, Traes_5BL_8228EA2EC, Traes_5BL_831073124, Traes_5BL_84DD81079, Traes_5BL_85E599AA7, Traes_5BL_89A26F459, Traes_5BL_89C8171B6, Traes_5BL_89C8171B61, Traes_5BL_8B97FFA65, Traes_5BL_8DED4D1E6,
Traes_5BL_9010C082A, Traes_5BL_91AB4844C, Traes_5BL_91F474465, Traes_5BL_922358DB7, Traes_5BL_94BDB613C, Traes_5BL_9581C95D5, Traes_5BL_983BE73F5, Traes_5BL_A26702729, Traes_5BL_A849245D2, Traes_5BL_A8B4F5EC6, Traes_5BL_AAC9C7238, Traes_5BL_B007160F8, Traes_5BL_B5664D3E9, Traes_5BL_BC17E1F6F, Traes_5BL_BCA9D4B2F, Traes_5BL_BE75F32CC, Traes_5BL_C152AE1EA, Traes_5BL_C17FFBEB8, Traes_5BL_C3DA62711, Traes_5BL_C66D2A645, Traes_5BL_C8BEC527F, Traes_5BL_CA658EEEF, Traes_5BL_CEA21A155, Traes_5BL_CF2DC2119, Traes_5BL_D64EE8FD3,
Traes_5BL_D7BE0A670, Traes_5BL_D85C0EF26, Traes_5BL_DADEB5D90, Traes_5BL_DE0C53CE2, Traes_5BL_DE557099D, Traes_5BL_E03FA5432, Traes_5BL_E87471CC0, Traes_5BL_EAF4A2B6A, Traes_5BL_EBD050E21, Traes_5BL_EC7212901, Traes_5BL_EC9DBF9BA, Traes_5BL_ED7A90D27, Traes_5BL_F30545076, Traes_5BL_F74D668D9, Traes_5BL_FA3E0DB03, Traes_5BL_FF98120DF, Traes_5BS_0677DFDCD, Traes_5BS_13481E081, Traes_5BS_38DA1CBC61, Traes_5BS_497F3CA80, Traes_5BS_55D8701CA, Traes_5BS_5B7315F37, Traes_5BS_5DC971135, Traes_5BS_69F251543, Traes_5BS_6A54156BB,
Traes_5BS_735791EC5, Traes_5BS_73AE94403, Traes_5BS_804E3DD2A, Traes_5BS_9FE1E88B8, Traes_5BS_A5CE9C06F, Traes_5BS_ACAC43772, Traes_5BS_AD7853E99, Traes_5BS_AE8F8B4E8, Traes_5BS_C731E0F53, Traes_5BS_D6E6B5B93, Traes_5BS_F3CAAB18F, Traes_5DL_03A93B409, Traes_5DL_045B970AE, Traes_5DL_0BA03F514, Traes_5DL_0FE117A1A, Traes_5DL_11EE71881, Traes_5DL_168384C09, Traes_5DL_174AA1619, Traes_5DL_24E161E8F, Traes_5DL_26434784A, Traes_5DL_2777A7F49, Traes_5DL_294E38CD8, Traes_5DL_2E273462B, Traes_5DL_3FFB49F69, Traes_5DL_4209B57EE,
Traes_5DL_46D39C394, Traes_5DL_4C8A4AD20, Traes_5DL_4CB64DF82, Traes_5DL_50BA3A036, Traes_5DL_50CF460AF, Traes_5DL_5CF11D5A7, Traes_5DL_6090C2D74, Traes_5DL_640A0E637, Traes_5DL_7AA7E1A49, Traes_5DL_7D04C8E67, Traes_5DL_7DB30B711, Traes_5DL_7F3ABFDD6, Traes_5DL_81B7F12B4, Traes_5DL_83710E718, Traes_5DL_85C00F901, Traes_5DL_8C3E32714, Traes_5DL_8E2F3049B, Traes_5DL_8E691AA03, Traes_5DL_9A9DEA6BD, Traes_5DL_9BFC56771, Traes_5DL_A447C5595, Traes_5DL_AB89107D7, Traes_5DL_B2A650E66, Traes_5DL_B348F0DAC, Traes_5DL_B45396EC4,
Traes_5DL_B5B881A34, Traes_5DL_B66E17C84, Traes_5DL_B9B118287, Traes_5DL_BBFD06D43, Traes_5DL_C3E576653, Traes_5DL_C64B84F63, Traes_5DL_CA7DF5F32, Traes_5DL_CD5DF7225, Traes_5DL_D30112BA7, Traes_5DL_D3F3569E1, Traes_5DL_D974E5AD1, Traes_5DL_DB3E0F735, Traes_5DL_DCA3277AC, Traes_5DL_E060E44EA, Traes_5DL_E133F0B4A, Traes_5DL_EBC94F429, Traes_5DL_F84BF5205, Traes_5DS_3032E79B5, Traes_5DS_4F348B3E1, Traes_5DS_87E866FF9, Traes_5DS_8C81EDC02, Traes_5DS_A0074F7DC, Traes_5DS_CC88A09DA, Traes_5DS_D08009A8C, Traes_5DS_D7D56AC11,
Traes_5DS_DFDEDB7C0, Traes_5DS_F2FEE3642, Traes_6AL_033D6C680, Traes_6AL_0444FD89D, Traes_6AL_0681B2C3D, Traes_6AL_077524EE1, Traes_6AL_0B3170437, Traes_6AL_10A3EF079, Traes_6AL_147B3DC64, Traes_6AL_1CDD49ED5, Traes_6AL_22C47FA58, Traes_6AL_250912967, Traes_6AL_29B0A4DF2, Traes_6AL_2EB655124, Traes_6AL_3D3A17B74, Traes_6AL_44871230B, Traes_6AL_5A1E4E547, Traes_6AL_5E8154BE8, Traes_6AL_72B308633, Traes_6AL_799954AE6, Traes_6AL_8262324DA, Traes_6AL_939CC781A, Traes_6AL_9A0B41BC6, Traes_6AL_9BB9F3A48, Traes_6AL_9BF75CFC9,
Traes_6AL_B7979B4FC, Traes_6AL_BA6465E82, Traes_6AL_BA6465E821, Traes_6AL_BA6465E822, Traes_6AL_BC7FB0A99, Traes_6AL_CFD285194, Traes_6AL_D1F8AEED5, Traes_6AL_D2BE73957, Traes_6AL_DF4ED162A, Traes_6AL_DF66C56B1, Traes_6AL_E9043D47C, Traes_6AL_ECA73A524, Traes_6AL_F0CA40293, Traes_6AL_F16B94218, Traes_6AL_F53BA3D0C, Traes_6AL_F89568FE5, Traes_6AL_F9F1D2DC0, Traes_6AS_0C62233D6, Traes_6AS_0F3E7551D, Traes_6AS_18F0EEEE5, Traes_6AS_1C6AE9990, Traes_6AS_1E3D8BB5A, Traes_6AS_249B49835, Traes_6AS_33F61B348, Traes_6AS_3467F4867,
Traes_6AS_3848A9A73, Traes_6AS_3A8E07254, Traes_6AS_5896DC565, Traes_6AS_5C6CBFDEF, Traes_6AS_658FD4BB5, Traes_6AS_6D2AFCF7F, Traes_6AS_703E0C392, Traes_6AS_79C590688, Traes_6AS_8225741A6, Traes_6AS_8C0D1110B, Traes_6AS_94F82FC2C, Traes_6AS_9CFE4819D, Traes_6AS_A9E51FA04, Traes_6AS_C6FA837C9, Traes_6AS_E732A7A42, Traes_6AS_EFA364140, Traes_6AS_F38365849, Traes_6AS_FB2709E0E, Traes_6AS_FDF16F4EA, Traes_6BL_1037AC7B4, Traes_6BL_19EA0C777, Traes_6BL_3C07B33A1, Traes_6BL_419A1A7D9, Traes_6BL_448820806, Traes_6BL_4AF168959,
Traes_6BL_860373667, Traes_6BL_A169A3ECB, Traes_6BL_EF428EFF2, Traes_6BL_F62A3D668, Traes_6BS_07873D101, Traes_6BS_1BE26A80A, Traes_6BS_302BCA824, Traes_6BS_733A3D6A2, Traes_6BS_807A77B87, Traes_6BS_B0EF3618D, Traes_6BS_C7E988ADB, Traes_6BS_C9A6CC75D, Traes_6BS_FA7E5AC2D, Traes_6BS_FB5ACFB3F, Traes_6DL_04F818D04, Traes_6DL_16C1113EF, Traes_6DL_16C1113EF1, Traes_6DL_2F10CE849, Traes_6DL_552D41920, Traes_6DL_5DE35B12C, Traes_6DL_654FA62C2, Traes_6DL_7024F5429, Traes_6DL_75417C63D, Traes_6DL_8348C51D7, Traes_6DL_845E13FA0,
Traes_6DL_8AE832015, Traes_6DL_93E89D269, Traes_6DL_9BE52E6A4, Traes_6DL_A3DCB5C33, Traes_6DL_A4492DF02, Traes_6DL_B01E4F069, Traes_6DL_B9EAF84BD, Traes_6DL_C00712716, Traes_6DL_C27CEED76, Traes_6DL_C44F19089, Traes_6DL_C5F05FFAD, Traes_6DL_CFCDD7AD9, Traes_6DL_D04EECB36, Traes_6DL_D07B8F23E, Traes_6DL_EAEAEC505, Traes_6DL_F4F20589A, Traes_6DL_F5E8B1776, Traes_6DS_0A63BBC50, Traes_6DS_2002521C8, Traes_6DS_364056674, Traes_6DS_38F105C68, Traes_6DS_3B0856CD9, Traes_6DS_402EC38AD, Traes_6DS_48337A953, Traes_6DS_4B6FA4C1D,
Traes_6DS_725915348, Traes_6DS_72B4D1248, Traes_6DS_7469142ED, Traes_6DS_9DC257ABF, Traes_6DS_A4F4028F3, Traes_6DS_AC492645C, Traes_6DS_B792C9D1E, Traes_6DS_BA96516A5, Traes_6DS_BCE24BE99, Traes_6DS_CA4C01DEF, Traes_6DS_CDB16CE3F, Traes_6DS_F765D4B5E, Traes_6DS_FD1F736CE, Traes_7AL_0DD4C9A6C, Traes_7AL_1E264B402, Traes_7AL_2328547FB, Traes_7AL_28E45C82A, Traes_7AL_304975395, Traes_7AL_352EEACBC, Traes_7AL_3F9F1FCBC, Traes_7AL_44DD6C16D, Traes_7AL_50C6E1770, Traes_7AL_8558ADD02, Traes_7AL_92CD967FB, Traes_7AL_9846B6074,
Traes_7AL_9A816383E, Traes_7AL_A7C5F0C23, Traes_7AL_B6B0B7453, Traes_7AL_BE3253C8F, Traes_7AL_BFFEC0955, Traes_7AL_CDAF3A404, Traes_7AL_D2BEFF1C9, Traes_7AL_E14A16522, Traes_7AL_EAE52A86A, Traes_7AS_012456226, Traes_7AS_029618A70, Traes_7AS_083B62ECE, Traes_7AS_48E294724, Traes_7AS_4BD66E7AA, Traes_7AS_7139B3F8E, Traes_7AS_775B9E96A, Traes_7AS_7CB882E81, Traes_7AS_848028906, Traes_7AS_86807FA9E, Traes_7AS_8D34699D7, Traes_7AS_8E0288B85, Traes_7AS_949015F98, Traes_7AS_A10772390, Traes_7AS_B37B0C77F, Traes_7AS_C67EDE227,
Traes_7AS_CF2E9C0EC, Traes_7AS_D137BB1F6, Traes_7AS_D3DD2F966, Traes_7AS_F9E61753D, Traes_7BL_00C755237, Traes_7BL_1D6D349D2, Traes_7BL_2053AE8E0, Traes_7BL_25AC7420A, Traes_7BL_4AF9CA9F5, Traes_7BL_620930607, Traes_7BL_7CA58C381, Traes_7BL_90FF14B1D, Traes_7BL_A002364C5, Traes_7BL_CEB41DF2D, Traes_7BL_D5E96B3C6, Traes_7BL_DAB6F7BC1, Traes_7BL_E95737691, Traes_7BL_ED87A0903, Traes_7BL_F26F114FB, Traes_7BS_02A204317, Traes_7BS_313DF4C15, Traes_7BS_34AE1DE4B, Traes_7BS_5FED8CD061, Traes_7BS_86C0E0360, Traes_7BS_8CB26FEE0,
Traes_7BS_8CFF07D9F, Traes_7BS_92A7165D1, Traes_7BS_BCFD2D21A, Traes_7BS_F71586326, Traes_7BS_FA5505346, Traes_7DL_03618ABFC, Traes_7DL_1150DF5EF, Traes_7DL_143C71D60, Traes_7DL_212DC5147, Traes_7DL_365ECF19A, Traes_7DL_3911C5D6D1, Traes_7DL_3CA55A18E, Traes_7DL_57233932C, Traes_7DL_59AF4BEE7, Traes_7DL_63530C8FA, Traes_7DL_651CAFC08, Traes_7DL_67AB0F62C, Traes_7DL_686855EB9, Traes_7DL_728D6C95C, Traes_7DL_775CC778D, Traes_7DL_78824DEBA1, Traes_7DL_79127DD28, Traes_7DL_79901DD2B, Traes_7DL_7AB1032F2, Traes_7DL_7ABC73DEF,
Traes_7DL_8531B012A, Traes_7DL_91E866850, Traes_7DL_91FF2E2DB, Traes_7DL_929BEA59C, Traes_7DL_962F7E6D1, Traes_7DL_99D814AF3, Traes_7DL_9ABA9B41B, Traes_7DL_AD2356120, Traes_7DL_B09854286, Traes_7DL_B6A422045, Traes_7DL_C9D7F464E, Traes_7DL_C9D7F464E1, Traes_7DL_C9EC51B0B, Traes_7DL_DB6471BF0, Traes_7DL_E497D185D, Traes_7DL_E5045DF30, Traes_7DL_E6C167469, Traes_7DL_EF6AA8F4A, Traes_7DL_F08C3716A, Traes_7DL_F28512896, Traes_7DL_FB6EF6954, Traes_7DS_0F72B2860, Traes_7DS_2B9026548, Traes_7DS_32930B19A, Traes_7DS_3C7530889,
Traes_7DS_40644CC30, Traes_7DS_487069DA3, Traes_7DS_48B1388C5, Traes_7DS_48C492F35, Traes_7DS_5325A06A9, Traes_7DS_5325A06A91, Traes_7DS_78C529F72, Traes_7DS_7BDA0EDD6, Traes_7DS_7D0072395, Traes_7DS_854130A78, Traes_7DS_854E2AD57, Traes_7DS_8C8A5B578, Traes_7DS_971969F5A, Traes_7DS_A46400676, Traes_7DS_A60E1357C, Traes_7DS_ABE007226, Traes_7DS_DC3028E0C, Traes_7DS_E9B1C5CAA, Traes_7DS_ED7CC3207, Traes_7DS_F39A5C793, Traes_7DS_FB04B88AC
